# Lipid metabolism > fatty acid biosynthesis > plastidial fatty acid synthase (ptFAS) system > ketoacyl-ACP synthase (ptKAS) activities

Organism: Ceratophyllum demersum
Source: MapMan bin assignment (PLAZA 5.0)

Lipid metabolism > fatty acid biosynthesis > plastidial fatty acid synthase (ptFAS) system > ketoacyl-ACP synthase (ptKAS) activities > ketoacyl-ACP synthase I (2):
- CDE03G0294
- CDE04G1497

Lipid metabolism > fatty acid biosynthesis > plastidial fatty acid synthase (ptFAS) system > ketoacyl-ACP synthase (ptKAS) activities > ketoacyl-ACP synthase II (1):
- CDE05G3488

Lipid metabolism > fatty acid biosynthesis > plastidial fatty acid synthase (ptFAS) system > ketoacyl-ACP synthase (ptKAS) activities > ketoacyl-ACP synthase III (2):
CDE09G1199, CDE11G1032

Identifier: 5.1.4.2
Parent bin: Lipid metabolism > fatty acid biosynthesis > plastidial fatty acid synthase (ptFAS) system
Child terms with annotated genes: Lipid metabolism > fatty acid biosynthesis > plastidial fatty acid synthase (ptFAS) system > ketoacyl-ACP synthase (ptKAS) activities > ketoacyl-ACP synthase I (2); Lipid metabolism > fatty acid biosynthesis > plastidial fatty acid synthase (ptFAS) system > ketoacyl-ACP synthase (ptKAS) activities > ketoacyl-ACP synthase II (1); Lipid metabolism > fatty acid biosynthesis > plastidial fatty acid synthase (ptFAS) system > ketoacyl-ACP synthase (ptKAS) activities > ketoacyl-ACP synthase III (2)
